Peptidoglycan biosynthesis in Candidatus Cloacimonas acidaminivorans str. Evry
Subsystem of KBase model GCF_000146065.2, a genome-scale metabolic model of Candidatus Cloacimonas acidaminivorans str. Evry. It holds 7 reactions and 4 genes.
The model file names no subsystems; reactions are grouped by the subsystem or pathway that their identifiers have in BiGG, VMH, KEGG or MetaCyc, so a group may be only a fragment of its pathway.

1. Undecaprenyl-diphosphate phosphohydrolase (rxn03901_c0), EC 3.6.1.27
   H2O + Bactoprenyl diphosphate -> Phosphate + 2 H+ + Undecaprenylphosphate  (cytosol)
   Genes: CLOAM_RS04945
   KEGG R05627

2. UDPMurAc(oyl-L-Ala-D-gamma-Glu-L-Lys-D-Ala-D-Ala):undecaprenyl-phosphate phospho-N-acetylmuramoyl-pentapeptide-transferase (rxn03903_c0), EC 2.7.8.13
   Undecaprenylphosphate + UDPMurAc(oyl-L-Ala-D-gamma-Glu-L-Lys-D-Ala-D-Ala) <-> UMP + MurAc(oyl-L-Ala-D-gamma-Glu-L-Lys-D-Ala-D-Ala)-diphospho- undecaprenol  (cytosol)
   Genes: CLOAM_RS03750
   KEGG R05629

3. UDP-N-acetylmuramoyl-L-alanyl-gamma-D-glutamyl-meso-2,6-diaminopimeloyl-D-alanyl-D-alanine:undecaprenyl-phosphate phospho-N-acetylmuramoyl-pentapeptide-transferase (rxn03904_c0), EC 2.7.8.13
   Undecaprenylphosphate + UDP-N-acetylmuramoyl-L-alanyl-D-glutamyl-6-carboxy-L-lysyl-D-alanyl- D-alanine <-> UMP + Undecaprenyl-diphospho-N-acetylmuramoyl-L-alanyl-D-glutamyl-meso-2-6-diaminopimeloyl-D-alanyl-D-alanine  (cytosol)
   Genes: CLOAM_RS03750
   KEGG R05630

4. UDP-N-acetyl-D-glucosamine:undecaprenyl-diphospho-N-acetylmuramoyl-L-alanyl-gamma-D-glutamyl-meso-2,6-diaminopimeloyl-D-alanyl-D-alanine 4-beta-N-acetylglucosaminlytransferase (rxn03408_c0), EC 2.4.1.227
   UDP-N-acetylglucosamine + Undecaprenyl-diphospho-N-acetylmuramoyl-L-alanyl-D-glutamyl-meso-2-6-diaminopimeloyl-D-alanyl-D-alanine <-> UDP + Undecaprenyl-diphospho-N-acetylmuramoyl--N-acetylglucosamine-L-ala-D-glu-meso-2-6-diaminopimeloyl-D-ala-D-ala  (cytosol)
   Genes: CLOAM_RS03735
   KEGG R05032

5. Undecaprenyl-diphospho-N-acetylmuramoyl-(N-acetylglucosamine)- (rxn03409_c0), EC 6.3.1.2
   ATP + NH3 + Undecaprenyl-diphospho-N-acetylmuramoyl--N-acetylglucosamine-L-ala-D-glu-meso-2-6-diaminopimeloyl-D-ala-D-ala -> ADP + Phosphate + H+ + Undecaprenyl-diphospho-N-acetylmuramoyl-(N-acetylglucosamine)-L-alanyl-D-glutaminyl-meso-2,6-diaminopimeloyl-D-alanyl-D-alanine  (cytosol)
   Genes: CLOAM_RS02990

6. UDP-N-acetyl-D-glucosamine:N-acetyl-alpha-D-muramyl(oyl-L-Ala-gamma-D-Glu-L-Lys-D-Ala-D-Ala)-diphosphoundecaprenol 4-beta-N-acetylglucosaminlytransferase (rxn03933_c0), EC 2.4.1.227
   UDP-N-acetylglucosamine + MurAc(oyl-L-Ala-D-gamma-Glu-L-Lys-D-Ala-D-Ala)-diphospho- undecaprenol <-> UDP + Undecaprenyl-diphospho-N-acetylmuramoyl-(N-acetylglucosamine)-L-alanyl-gamma-D-glutamyl-L-lysyl-D-alanyl-D-alanine  (cytosol)
   Genes: CLOAM_RS03735
   KEGG R05662

7. Undecaprenyl-diphospho-N-acetylmuramoyl-(N-acetylglucosamine)-L-alanyl-gamma-D-glutamyl-L-lysyl-D-alanyl-D-alanine:ammonia ligase (ADP-forming) (rxn03407_c0), EC 6.3.5.-
   ATP + NH3 + Undecaprenyl-diphospho-N-acetylmuramoyl-(N-acetylglucosamine)-L-alanyl-gamma-D-glutamyl-L-lysyl-D-alanyl-D-alanine -> ADP + Phosphate + H+ + Undecaprenyl-diphospho-N-acetylmuramoyl-(N-acetylglucosamine)-L-alanyl-D-isoglutaminyl-L-lysyl-D-alanyl-D-alanine  (cytosol)
   Genes: CLOAM_RS02990
   KEGG R05030

Genes: CLOAM_RS03735, CLOAM_RS03750, CLOAM_RS02990, CLOAM_RS04945